16bestgem Undaria pinnatifida: anaerobic energy metabolism (invertebrates, mitochondrial)
Organism: Undaria pinnatifida
7 reactions and 38 genes.

1. (S)-Malate:NADP+ oxidoreductase(oxaloacetate-decarboxylating)
   (S)-malate + NAD+ -> NADH + pyruvate + CO2  (cytosol)
   Genes: (UNPIN2744CG0020 and UNPIN0477CG0030) or (UNPIN0284CG0270) or (UNPIN2483CG0020 and UNPIN0838CG0020)

2. pyruvate dehydrogenase (NAD+)
   coenzyme A + pyruvate + NAD+ -> acetyl-CoA + CO2 + NADH  (cytosol)
   Genes: (UNPIN0052CG0440) or (UNPIN0052CG0450 and UNPIN0052CG0440) or (UNPIN0232CG0110)

3. (S)-Malate hydro-lyase
   (S)-malate <-> fumarate + H2O  (cytosol)
   Genes: (UNPIN0104CG0160) or (UNPIN0567CG0080) or (UNPIN0046CG0330)

4. succinate dehydrogenase (ubiquinone)
   a rhodoquinol + fumarate -> a rhodoquinone + succinate  (cytosol)
   Genes: (UNPIN0068CG0360) or (UNPIN0342CG0130) or (UNPIN0490CG0030) or (UNPIN1077CG0020) or (UNPIN0059CG0270)

5. Succinate:CoA ligase (ADP-forming)
   succinate + coenzyme A + ATP <-> succinyl-CoA + ADP + phosphate  (cytosol)
   Genes: UNPIN0804CG0020

6. (R)-2-Methyl-3-oxopropanoyl-CoA CoA-carbonylmutase
   (R)-methylmalonyl-CoA <-> succinyl-CoA  (cytosol)
   Genes: (UNPIN0022CG0330 and UNPIN0022CG0340) or (UNPIN0196CG0220) or (UNPIN0154CG0280) or (UNPIN0097CG0130) or (UNPIN1072CG0020 and UNPIN1072CG0010 and UNPIN0018CG0010) or (UNPIN0016CG0030) or (UNPIN0015CG0400) or (UNPIN0008CG0530) or (UNPIN0008CG0540)

7. Propanoyl-CoA:carbon-dioxide ligase (ADP-forming)
   ATP + propanoyl-CoA + hydrogencarbonate <-> H+ + (S)-methylmalonyl-CoA + phosphate + ADP  (cytosol)
   Genes: (UNPIN0129CG0260) or (UNPIN0050CG0490) or (UNPIN2678CG0030 and UNPIN0050CG0490) or (UNPIN2640CG0020 and UNPIN1050CG0010 and UNPIN1122CG0080 and UNPIN2640CG0030) or (UNPIN0204CG0130) or (UNPIN2678CG0030 and UNPIN0050CG0490 and UNPIN0013CG0580)

Genes: UNPIN2744CG0020, UNPIN0477CG0030, UNPIN0284CG0270, UNPIN2483CG0020, UNPIN0838CG0020, UNPIN0104CG0160, UNPIN0567CG0080, UNPIN0046CG0330, UNPIN0022CG0330, UNPIN0022CG0340, UNPIN0196CG0220, UNPIN0154CG0280, UNPIN0097CG0130, UNPIN1072CG0020, UNPIN1072CG0010, UNPIN0018CG0010, UNPIN0016CG0030, UNPIN0015CG0400, UNPIN0008CG0530, UNPIN0008CG0540, UNPIN0129CG0260, UNPIN0050CG0490, UNPIN2678CG0030, UNPIN2640CG0020, UNPIN1050CG0010, UNPIN1122CG0080, UNPIN2640CG0030, UNPIN0204CG0130, UNPIN0013CG0580, UNPIN0052CG0440, UNPIN0052CG0450, UNPIN0232CG0110, UNPIN0068CG0360, UNPIN0342CG0130, UNPIN0490CG0030, UNPIN1077CG0020, UNPIN0059CG0270, UNPIN0804CG0020